Protein export - Pandoraea norimbergensis
KEGG pathway pnr03060
Organism: Pandoraea norimbergensis (Prokaryotes > Bacteria > Betaproteobacteria > Pandoraea)
Projected from a reference pathway through KEGG orthologs, so not all of it need apply to this organism.
Class: Genetic Information Processing > Folding, sorting and degradation

[Genes]
AT302_06375: preprotein translocase subunit SecY [K03076]
AT302_06655: preprotein translocase subunit SecE [K03073]
AT302_24690: preprotein translocase subunit SecG [K03075]
AT302_13085: protein-export membrane protein SecD [K03072]
AT302_13080: protein-export membrane protein SecF [K03074]
AT302_13090: preprotein translocase subunit YajC [K03210]
AT302_08075: membrane protein insertase YidC [K03217]
AT302_05215: preprotein translocase subunit SecA [K03070; EC 7.4.2.8]
AT302_10780: protein-export chaperone SecB [K03071]
AT302_05100: signal recognition particle protein [K03106; EC 3.6.5.4]
ffs (AT302_27110): signal recognition particle sRNA small type [K01983]
AT302_10965: signal recognition particle-docking protein FtsY [K03110]
AT302_06060: preprotein translocase subunit TatA [K03116]
tatB (AT302_06055): Sec-independent protein translocase TatB [K03117]
AT302_06050: twin arginine-targeting protein translocase TatC [K03118]
AT302_03645: signal peptidase I [K03100; EC 3.4.21.89]
AT302_02715: signal peptidase II [K03101; EC 3.4.23.36]
